Organism: Rattus norvegicus (translated from human by orthology)

Regulation collected from pathway and interaction resources:
1. A6JAL2 activates (majority of sources) or inhibits [this gene product] [HPRD, SIGNOR, Wang; PMID 8683730, 8753751]
2. A6JAL5 activates (majority of sources) or inhibits [this gene product] [HPRD, SIGNOR, Wang; PMID 8683730, 8753751]
3. Cdk2 inhibits [this gene product] [HPRD, HPRD-phos, PhosphoPoint, PhosphoSite, SIGNOR, iPTMnet, phosphoELM; PMID 10373465, 12504010]
4. ENSRNOG00000069479 activates (majority of sources) or inhibits [this gene product] [HPRD, SIGNOR, Wang; PMID 8683730, 8753751]
5. Il6 (Interleukin-6) activates [this gene product] [HPRD, SPIKE, Wang; PMID 12000745, 16189514]
6. Klk1b3 activates (majority of sources) or inhibits [this gene product] [HPRD, SIGNOR, Wang; PMID 8683730, 8753751]
7. Klk1c12 activates (majority of sources) or inhibits [this gene product] [HPRD, SIGNOR, Wang; PMID 8683730, 8753751]
8. Klk1c2 activates (majority of sources) or inhibits [this gene product] [HPRD, SIGNOR, Wang; PMID 8683730, 8753751]
9. Klk1c3 activates (majority of sources) or inhibits [this gene product] [HPRD, SIGNOR, Wang; PMID 8683730, 8753751]
10. Klk1c4 activates (majority of sources) or inhibits [this gene product] [HPRD, SIGNOR, Wang; PMID 8683730, 8753751]
11. Klk1c6 activates (majority of sources) or inhibits [this gene product] [HPRD, SIGNOR, Wang; PMID 8683730, 8753751]
12. Klk1c9 activates (majority of sources) or inhibits [this gene product] [HPRD, SIGNOR, Wang; PMID 8683730, 8753751]
13. Klk5l1 activates (majority of sources) or inhibits [this gene product] [HPRD, SIGNOR, Wang; PMID 8683730, 8753751]
14. Cdk1 (Cyclin-dependent kinase 1) inhibits [this gene product] [HPRD, PhosphoSite, SIGNOR, iPTMnet, phosphoELM; PMID 10373465]
15. Signalling regulators without a cited paper, each activates [this gene product]: A6JGS6, A6JVX0, Ptch1, Sh3bp2, Tgfa, Tnf [Wang]
16. Signalling regulators without a cited paper, each inhibits [this gene product]: A6K9B6 [Wang]
17. Ets1 induces transcription of [this gene product] [ExTRI, NTNU.Curated, RegNetwork, TFactS, TRED, TRRUST, DoRothEA confidence A; PMID 10612419, 11590145, 12628005, 12850290, 15072578, 15889157, 8063775, 8371355, 9030555]
18. Smad3 (SMAD family member 3) induces transcription of [this gene product] [ExTRI, NTNU.Curated, RegNetwork, TFactS, TRED, TRRUST, DoRothEA confidence A; PMID 11473361, 11590145, 12628005, 24330518]
19. A6KC47 induces transcription of [this gene product] [ExTRI, NTNU.Curated; PMID 16243370, 24777663, 9099905]
20. Gli2 induces transcription of [this gene product] [ExTRI, GEREDB, NTNU.Curated; PMID 16885353, 19759178, 21868511]
21. Sp1 (Transcription factor Sp1) induces transcription of [this gene product] [DoRothEA-A, ENCODE-distal, ExTRI, HTRI, HTRIdb, RegNetwork, TFactS, TRED, TRRUST, DoRothEA confidence A; PMID 15889157, 8063775, 9030555]
22. A6HQV2 induces transcription of [this gene product] [ExTRI, NTNU.Curated; PMID 12810168]
23. A6IAS8 induces transcription of [this gene product] [Pavlidis2021; PMID 25411851]
24. Creb1 (Cyclic AMP-responsive element-binding protein 1) induces transcription of [this gene product] [ExTRI, NTNU.Curated; PMID 17321669]
25. Ets2 induces transcription of [this gene product] [ExTRI, RegNetwork, TFactS, TRED, DoRothEA confidence A; PMID 12628005]
26. Jun (Transcription factor Jun) induces transcription of [this gene product] [ExTRI, GEREDB, NTNU.Curated; PMID 8427983]
27. Nfkb1 induces transcription of [this gene product] [ENCODE-distal, ExTRI, NTNU.Curated, RegNetwork, TRED, TRRUST, DoRothEA confidence A; PMID 17554373]
28. Nr3c1 induces transcription of [this gene product] [ExTRI, GEREDB, NTNU.Curated; PMID 9397964]
29. Rel induces transcription of [this gene product] [ExTRI, NTNU.Curated; PMID 17554373]
30. Rela induces transcription of [this gene product] [HOCOMOCO, JASPAR, TRRUST, DoRothEA confidence A; PMID 17554373]
31. Smad4 (SMAD family member 4) induces transcription of [this gene product] [RegNetwork, TFactS, TRED, DoRothEA confidence A; PMID 11590145]
32. Sox5 (Transcription factor SOX-5) induces transcription of [this gene product] [ExTRI, GEREDB, NTNU.Curated; PMID 19759178]
33. Sox9 (Transcription factor SOX-9) induces transcription of [this gene product] [ExTRI, GEREDB, NTNU.Curated; PMID 19759178]
34. Zeb1 (Zinc finger E-box-binding homeobox 1) induces transcription of [this gene product] [ExTRI, NTNU.Curated; PMID 22632166]
35. Binding partners, no direction known: Arrb1 [HPRD, Lit-BM-17, SPIKE; PMID 12220636, 16189514]; Kpnb1 [BioGRID, HINT, HPRD, Lit-BM-17, SPIKE; PMID 11401507, 12504010]

Target: Pthlh
Identifier: A0A8I5ZLU3